Glyoxylate and dicarboxylate metabolism in Lachancea fermentati
Subsystem of ecModel_batch (Yeast-Species-GEMs, ec_Lachancea_fermentati_GEM), a genome-scale metabolic model of Lachancea fermentati. It holds 44 reactions and 27 genes.

- acetyl-CoA + glyoxylate + H2O -> (S)-malate + CoA + H+ in the peroxisome. malate synthase (EC 2.3.3.9), encoded by MLS1.
- (S)-malate [peroxisome] + NAD [peroxisome] + 1.5432e-05 prot_A0A1G4MAC3 [cytoplasm] -> H+ [peroxisome] + NADH [peroxisome] + oxaloacetate [peroxisome]. malate dehydrogenase, peroxisomal (No1), encoded by MDH3.
- acetyl-CoA + H2O + oxaloacetate -> citrate + CoA + H+ in the peroxisome. citrate synthase, peroxisomal (EC 2.3.3.16), encoded by CIT2.
- H+ [peroxisome] + NADH [peroxisome] + oxaloacetate [peroxisome] + 3.2413e-08 prot_A0A1G4MAC3 [cytoplasm] -> (S)-malate [peroxisome] + NAD [peroxisome]. malate dehydrogenase, peroxisomal (reversible) (No1), encoded by MDH3.
- H2O + N-formyl-L-kynurenine -> formate + H+ + L-kynurenine in the cytoplasm. N-formyl-L-kynurenine amidohydrolase (EC 3.5.1.9), encoded by BNA7.
- formate + NAD -> CO2 + NADH in the cytoplasm. formate dehydrogenase (EC 1.2.1.2), encoded by FDH1.
- 2 hydrogen peroxide + 3.268e-10 prot_A0A1G4M6N1 -> 2 H2O + oxygen in the cytoplasm. catalase (No1), encoded by CTT1.
- 2 hydrogen peroxide [peroxisome] + 3.268e-10 prot_A0A1G4MI45 [cytoplasm] -> 2 H2O [peroxisome] + oxygen [peroxisome]. catalase (No1), encoded by CTA1.
- ammonium + ATP + L-glutamate + 5.2709e-06 prot_A0A1G4M8Q1 -> ADP + H+ + L-glutamine + phosphate in the cytoplasm. glutamine synthetase (No1), encoded by GLN1.
- CoA [mitochondrion] + NAD [mitochondrion] + pyruvate [mitochondrion] + 3.9739e-06 prot_A0A1G4M885 [cytoplasm] + 3.9739e-06 prot_A0A1G4M705 [cytoplasm] + 3.9739e-06 prot_A0A1G4M9M1 [cytoplasm] + 3.9739e-06 prot_A0A1G4ME52 [cytoplasm] + 3.9739e-06 prot_A0A1G4MKI1 [cytoplasm] -> acetyl-CoA [mitochondrion] + CO2 [mitochondrion] + NADH [mitochondrion]. pyruvate dehydrogenase (No1), encoded by PDB1 and PDA1 and LPD1 and PDX1 and LAT1.
- 2 acetyl-CoA -> acetoacetyl-CoA + CoA in the mitochondrion. acetyl-CoA C-acetyltransferase (EC 2.3.1.9), encoded by ERG10.
- acetoacetyl-CoA + CoA -> 2 acetyl-CoA in the mitochondrion. acetyl-CoA C-acetyltransferase (reversible) (EC 2.3.1.9), encoded by ERG10.
- acetyl-CoA + H2O + oxaloacetate -> citrate + CoA + H+ in the mitochondrion. citrate synthase (EC 2.3.3.1), encoded by CIT1.
- citrate -> cis-aconitate + H2O in the mitochondrion. citrate to cis-aconitate(3-) (EC 4.2.1.3), encoded by ACO1.
- cis-aconitate + H2O -> isocitrate in the mitochondrion. cis-aconitate(3-) to isocitrate (EC 4.2.1.3), encoded by ACO1.
- isocitrate -> cis-aconitate + H2O in the mitochondrion. cis-aconitate(3-) to isocitrate (reversible) (EC 4.2.1.3), encoded by ACO1.
- cis-aconitate + H2O -> citrate in the mitochondrion. citrate to cis-aconitate(3-) (reversible) (EC 4.2.1.3), encoded by ACO1.
- 5,10-methenyl-THF [mitochondrion] + H2O [mitochondrion] + 3.0899e-07 prot_A0A1G4M885 [cytoplasm] + 3.0899e-07 prot_A0A1G4M992 [cytoplasm] + 3.0899e-07 prot_A0A1G4MCK6 [cytoplasm] + 3.0899e-07 prot_A0A1G4MCM7 [cytoplasm] -> 5-formyltetrahydrofolic acid [mitochondrion] + H+ [mitochondrion]. tetrahydrofolate aminomethyltransferase (No1), encoded by GCV3 and GCV1 and LPD1 and GCV2.
- 2 acetyl-CoA -> acetoacetyl-CoA + CoA in the cytoplasm. acetyl-CoA C-acetyltransferase (EC 2.3.1.9), encoded by ERG10.
- acetoacetyl-CoA + CoA -> 2 acetyl-CoA in the cytoplasm. acetyl-CoA C-acetyltransferase (reversible) (EC 2.3.1.9), encoded by ERG10.
- acetyl-CoA + glyoxylate + H2O -> (S)-malate + CoA + H+ in the cytoplasm. malate synthase (EC 2.3.3.9), encoded by DAL7 or MLS1.
- glyoxylate + L-alanine -> L-glycine + pyruvate in the cytoplasm. alanine glyoxylate aminotransferase (EC 2.6.1.44), encoded by AGX1.
- 5,10-methylenetetrahydrofolate + H2O + L-glycine -> L-serine + THF in the cytoplasm. glycine hydroxymethyltransferase (reversible) (EC 2.1.2.1), encoded by SHM2.
- L-serine + THF -> 5,10-methylenetetrahydrofolate + H2O + L-glycine in the cytoplasm. glycine hydroxymethyltransferase (EC 2.1.2.1), encoded by SHM2.
- citrate -> cis-aconitate + H2O in the cytoplasm. citrate to cis-aconitate(3-), cytoplasmic (EC 4.2.1.3), encoded by ACO1.
- cis-aconitate + H2O -> isocitrate in the cytoplasm. cis-aconitate(3-) to isocitrate (EC 4.2.1.3), encoded by ACO1.
- isocitrate -> glyoxylate + succinate in the cytoplasm. isocitrate lyase (EC 4.1.3.1, 4.1.3.30), encoded by ICL1.
- isocitrate -> cis-aconitate + H2O in the cytoplasm. cis-aconitate(3-) to isocitrate (reversible) (EC 4.2.1.3), encoded by ACO1.
- cis-aconitate + H2O -> citrate in the cytoplasm. citrate to cis-aconitate(3-), cytoplasmic (reversible) (EC 4.2.1.3), encoded by ACO1.
- L-glycine [mitochondrion] + NAD [mitochondrion] + THF [mitochondrion] + 3.0899e-07 prot_A0A1G4M885 [cytoplasm] + 3.0899e-07 prot_A0A1G4M992 [cytoplasm] + 3.0899e-07 prot_A0A1G4MCK6 [cytoplasm] + 3.0899e-07 prot_A0A1G4MCM7 [cytoplasm] -> 5,10-methylenetetrahydrofolate [mitochondrion] + ammonium [mitochondrion] + CO2 [mitochondrion] + NADH [mitochondrion]. glycine cleavage system (No1), encoded by GCV3 and GCV1 and LPD1 and GCV2.
- 5,10-methylenetetrahydrofolate [mitochondrion] + H2O [mitochondrion] + L-glycine [mitochondrion] + 1.7581e-05 prot_A0A1G4MFD8 [cytoplasm] -> L-serine [mitochondrion] + THF [mitochondrion]. glycine hydroxymethyltransferase (reversible) (No1), encoded by SHM1.
- L-serine [mitochondrion] + THF [mitochondrion] + 1.8519e-05 prot_A0A1G4MFD8 [cytoplasm] -> 5,10-methylenetetrahydrofolate [mitochondrion] + H2O [mitochondrion] + L-glycine [mitochondrion]. glycine hydroxymethyltransferase (No1), encoded by SHM1.
- H+ [mitochondrion] + L-glycine [mitochondrion] + lipoamide [mitochondrion] + 4.2801e-07 prot_A0A1G4M885 [cytoplasm] + 4.2801e-07 prot_A0A1G4M992 [cytoplasm] + 4.2801e-07 prot_A0A1G4MCK6 [cytoplasm] + 4.2801e-07 prot_A0A1G4MCM7 [cytoplasm] -> CO2 [mitochondrion] + S(8)-aminomethyldihydrolipoamide [mitochondrion]. glycine-cleavage complex (lipoamide) (No1), encoded by GCV3 and GCV1 and LPD1 and GCV2.
- S(8)-aminomethyldihydrolipoamide [mitochondrion] + THF [mitochondrion] + 3.0899e-07 prot_A0A1G4M885 [cytoplasm] + 3.0899e-07 prot_A0A1G4M992 [cytoplasm] + 3.0899e-07 prot_A0A1G4MCK6 [cytoplasm] + 3.0899e-07 prot_A0A1G4MCM7 [cytoplasm] -> 5,10-methylenetetrahydrofolate [mitochondrion] + ammonium [mitochondrion] + dihydrolipoamide [mitochondrion]. glycine-cleavage system (lipoamide) (No1), encoded by GCV3 and GCV1 and LPD1 and GCV2.
- dihydrolipoamide + NAD -> pmet_r_0505 in the mitochondrion. glycine-cleavage complex (lipoamide) (arm), encoded by (GCV3 and GCV1 and LPD1 and GCV2) or (KGD2 and LPD1 and KGD1).
- 3.0899e-07 prot_A0A1G4M885 [cytoplasm] + 3.0899e-07 prot_A0A1G4M992 [cytoplasm] + 3.0899e-07 prot_A0A1G4MCK6 [cytoplasm] + 3.0899e-07 prot_A0A1G4MCM7 [cytoplasm] + pmet_r_0505 [mitochondrion] -> H+ [mitochondrion] + lipoamide [mitochondrion] + NADH [mitochondrion]. glycine-cleavage complex (lipoamide) (No1), encoded by GCV3 and GCV1 and LPD1 and GCV2.
- 2-oxoglutarate [mitochondrion] + H+ [mitochondrion] + lipoamide [mitochondrion] + 4.2801e-07 prot_A0A1G4M885 [cytoplasm] + 4.2801e-07 prot_A0A1G4ME35 [cytoplasm] + 4.2801e-07 prot_A0A1G4MJZ1 [cytoplasm] -> CO2 [mitochondrion] + S(8)-succinyldihydrolipoamide [mitochondrion]. oxoglutarate dehydrogenase (lipoamide) (No1), encoded by KGD2 and LPD1 and KGD1.
- CoA [mitochondrion] + S(8)-succinyldihydrolipoamide [mitochondrion] + 3.0899e-07 prot_A0A1G4M885 [cytoplasm] + 3.0899e-07 prot_A0A1G4ME35 [cytoplasm] + 3.0899e-07 prot_A0A1G4MJZ1 [cytoplasm] -> dihydrolipoamide [mitochondrion] + succinyl-CoA [mitochondrion]. oxoglutarate dehydrogenase (dihydrolipoamide S-succinyltransferase) (No1), encoded by KGD2 and LPD1 and KGD1.
- 3.0899e-07 prot_A0A1G4M885 [cytoplasm] + pmet_r_0505 [mitochondrion] + 3.0899e-07 prot_A0A1G4ME35 [cytoplasm] + 3.0899e-07 prot_A0A1G4MJZ1 [cytoplasm] -> H+ [mitochondrion] + lipoamide [mitochondrion] + NADH [mitochondrion]. glycine-cleavage complex (lipoamide) (No2), encoded by KGD2 and LPD1 and KGD1.
- H+ [mitochondrion] + L-glycine [mitochondrion] + lipoylprotein [mitochondrion] + 3.0899e-07 prot_A0A1G4M885 [cytoplasm] + 3.0899e-07 prot_A0A1G4M992 [cytoplasm] + 3.0899e-07 prot_A0A1G4MCK6 [cytoplasm] + 3.0899e-07 prot_A0A1G4MCM7 [cytoplasm] -> CO2 [mitochondrion] + S(8)-aminomethyldihydrolipoylprotein [mitochondrion]. glycine-cleavage complex (lipoylprotein) (No1), encoded by GCV3 and GCV1 and LPD1 and GCV2.
- S(8)-aminomethyldihydrolipoylprotein [mitochondrion] + THF [mitochondrion] + 3.0899e-07 prot_A0A1G4M885 [cytoplasm] + 3.0899e-07 prot_A0A1G4M992 [cytoplasm] + 3.0899e-07 prot_A0A1G4MCK6 [cytoplasm] + 3.0899e-07 prot_A0A1G4MCM7 [cytoplasm] -> 5,10-methylenetetrahydrofolate [mitochondrion] + ammonium [mitochondrion] + dihydrolipoylprotein [mitochondrion]. glycine-cleavage complex (lipoylprotein) (No1), encoded by GCV3 and GCV1 and LPD1 and GCV2.
- dihydrolipoylprotein [mitochondrion] + NAD [mitochondrion] + 3.0899e-07 prot_A0A1G4M885 [cytoplasm] + 3.0899e-07 prot_A0A1G4M992 [cytoplasm] + 3.0899e-07 prot_A0A1G4MCK6 [cytoplasm] + 3.0899e-07 prot_A0A1G4MCM7 [cytoplasm] -> H+ [mitochondrion] + lipoylprotein [mitochondrion] + NADH [mitochondrion]. glycine-cleavage complex (lipoylprotein) (No1), encoded by GCV3 and GCV1 and LPD1 and GCV2.
- (S)-malate [mitochondrion] + NAD [mitochondrion] + 1.5432e-05 prot_A0A1G4MAS0 [cytoplasm] -> H+ [mitochondrion] + NADH [mitochondrion] + oxaloacetate [mitochondrion]. malate dehydrogenase (No1), encoded by MDH1.
- H+ [mitochondrion] + NADH [mitochondrion] + oxaloacetate [mitochondrion] + 3.2413e-08 prot_A0A1G4MAS0 [cytoplasm] -> (S)-malate [mitochondrion] + NAD [mitochondrion]. malate dehydrogenase (reversible) (No1), encoded by MDH1.

Genes: ERG10, AGX1, ACO1, CIT1, CIT2, FDH1, SHM2, ICL1, DAL7, MLS1, BNA7, CTT1, CTA1, GLN1, GCV3, GCV1, LPD1, GCV2, SHM1, KGD2, KGD1, MDH1, MDH3, PDB1, PDA1, PDX1, LAT1